Pathway: Glycosaminoglycan biosynthesis - heparan sulfate / heparin - Anguilla rostrata (American eel)
KEGG pathway arot00534
Organism: Anguilla rostrata (American eel) (Eukaryotes > Animals > Fishes > other Teleostei)
Derived from the reference map by orthology, which does not show that the pathway is active here.
Class: Metabolism > Glycan biosynthesis and metabolism

Glycosaminoglycan biosynthesis, linkage tetrasaccharide (module M00057, complete in this genome):
1) [Protein]-L-serine => (Xyl)1 (Ser)1. UDP-D-xylose + [Protein]-L-serine <=> UDP + G00154 (R05925, EC 2.4.2.26). Catalysed by protein xylosyltransferase: 135244067, xylt1 (135248292), xylt2 (135248495).
2) (Xyl)1 (Ser)1 => (Gal)1 (Xyl)1 (Ser)1. UDP-D-galactose + G00154 <=> UDP + G00155 (R05926, EC 2.4.1.133). Catalysed by xylosylprotein 4-beta-galactosyltransferase: b4galt7 (135251059).
3) (Gal)1 (Xyl)1 (Ser)1 => (Gal)2 (Xyl)1 (Ser)1. UDP-D-galactose + G00155 <=> UDP + G00156 (R05927, EC 2.4.1.134). Catalysed by galactosylxylosylprotein 3-beta-galactosyltransferase: b3galt6 (135237834).
4) (Gal)2 (Xyl)1 (Ser)1 => (Gal)2 (GlcA)1 (Xyl)1 (Ser)1. UDP-D-glucuronate + G00156 <=> UDP + G00157 (R05928, EC 2.4.1.135). Catalysed by galactosylgalactosylxylosylprotein 3-beta-glucuronosyltransferase 3: b3gat3 (135251566).

Glycosaminoglycan biosynthesis, heparan sulfate backbone (module M00059, complete in this genome):
1) (Gal)2 (GlcA)1 (Xyl)1 (Ser)1 => (Gal)2 (GlcA)1 (GlcNAc)1 (Xyl)1 (Ser)1. UDP-N-acetyl-D-glucosamine + G00157 <=> UDP + G00162 (R05930, EC 2.4.1.223). Catalysed by alpha-1,4-N-acetylglucosaminyltransferase EXTL2: extl2 (135258159); alpha-1,4-N-acetylglucosaminyltransferase EXTL3: extl3 (135257859).
2) (Gal)2 (GlcA)1 (GlcNAc)1 (Xyl)1 (Ser)1 => (Gal)2 (GlcA)2 (GlcNAc)1 (Xyl)1 (Ser)1. UDP-D-glucuronate + G00162 <=> UDP + G00163 (R05935, EC 2.4.1.225). Catalysed by glucuronyl/N-acetylglucosaminyl transferase EXT1: 135257546, 135260459, ext1c (135261178), ext1b (135261797); glucuronyl/N-acetylglucosaminyl transferase EXT2: ext2 (135241673).
3) (Gal)2 (GlcA)2 (GlcNAc)1 (Xyl)1 (Ser)1 => (Gal)2 (GlcA)2 (GlcNAc)2 (Xyl)1 (Ser)1. UDP-N-acetyl-D-glucosamine + G00163 <=> UDP + G00164 (R05936, EC 2.4.1.224). Catalysed by alpha-1,4-N-acetylglucosaminyltransferase EXTL3: extl3.

Further reactions:
G00164 + UDP-D-glucuronate <=> G00165 + UDP (R10138, EC 2.4.1.225). Catalysed by glucuronyl/N-acetylglucosaminyl transferase EXT1: 135257546, 135260459, ext1c, ext1b; glucuronyl/N-acetylglucosaminyl transferase EXT2: ext2.
G00165 + UDP-N-acetyl-D-glucosamine <=> G13062 + UDP (R10139, EC 2.4.1.224). Catalysed by glucuronyl/N-acetylglucosaminyl transferase EXT1: 135257546, 135260459, ext1c, ext1b; glucuronyl/N-acetylglucosaminyl transferase EXT2: ext2.

Other genes on the map:
135241550: heparosan-N-sulfate-glucuronate 5-epimerase [K01793; EC 5.1.3.17]
hs2st1b (135252462): heparan sulfate 2-O-sulfotransferase HS2ST1 [K02513; EC 2.8.2.-]
hs2st1a (135256439): heparan sulfate 2-O-sulfotransferase HS2ST1 [K02513; EC 2.8.2.-]
135253316: heparan sulfate 6-O-sulfotransferase HS6ST1 [K02514; EC 2.8.2.-]
hs6st1a (135256753): heparan sulfate 6-O-sulfotransferase HS6ST1 [K02514; EC 2.8.2.-]
ndst1a (135249844): heparan sulfate N-deacetylase/N-sulfotransferase NDST1 [K02576; EC 3.5.1.-, 2.8.2.8]
135263612: heparan sulfate N-deacetylase/N-sulfotransferase NDST1 [K02576; EC 3.5.1.-, 2.8.2.8]
ndst2a (135244844): heparan sulfate N-deacetylase/N-sulfotransferase NDST2 [K02577; EC 3.5.1.-, 2.8.2.8]
ndst2b (135247505): heparan sulfate N-deacetylase/N-sulfotransferase NDST2 [K02577; EC 3.5.1.-, 2.8.2.8]
ndst3 (135255829): heparan sulfate N-deacetylase/N-sulfotransferase NDST4 [K02579; EC 3.5.1.-, 2.8.2.8]
hs3st2 (135243870): [heparan sulfate]-glucosamine 3-sulfotransferase 2 [K07808; EC 2.8.2.29]
135248130: [heparan sulfate]-glucosamine 3-sulfotransferase 2 [K07808; EC 2.8.2.29]
hs3st3l (135248408): [heparan sulfate]-glucosamine 3-sulfotransferase 3 [K07809; EC 2.8.2.30]
hs3st3b1b (135248678): [heparan sulfate]-glucosamine 3-sulfotransferase 3 [K07809; EC 2.8.2.30]
si:ch211-216b21.2 (135248679): [heparan sulfate]-glucosamine 3-sulfotransferase 3 [K07809; EC 2.8.2.30]
hs6st2 (135250209): heparan sulfate 6-O-sulfotransferase HS6ST2 [K08102; EC 2.8.2.-]
135263039: heparan sulfate 6-O-sulfotransferase HS6ST2 [K08102; EC 2.8.2.-]
hs6st3a (135241417): heparan sulfate 6-O-sulfotransferase HS6ST3 [K08103; EC 2.8.2.-]
hs6st3b (135251017): heparan sulfate 6-O-sulfotransferase HS6ST3 [K08103; EC 2.8.2.-]
135257352: [heparan sulfate]-glucosamine 3-sulfotransferase 5 [K08104; EC 2.8.2.23]

Modules complete in this genome:
Glycosaminoglycan biosynthesis, linkage tetrasaccharide (M00057)
Glycosaminoglycan biosynthesis, heparan sulfate backbone (M00059)
